Organism: Bacillus swezeyi. Proteins placed by automatic annotation (unreviewed entries).

Sub-pathway: UDP-N-acetyl-alpha-D-glucosamine from N-acetyl-alpha-D-glucosamine 1-phosphate
Step 1 of 1: UDP-N-acetylglucosamine diphosphorylase (EC 2.7.7.23); glucosamine-1-phosphate N-acetyltransferase (EC 2.3.1.157). Genes: glmU (BW143_05850, A0A1R1RYN6)
  N-acetyl-alpha-D-glucosamine 1-phosphate + UTP + H(+) = UDP-N-acetyl-alpha-D-glucosamine + diphosphate [RHEA:13509]
  alpha-D-glucosamine 1-phosphate + acetyl-CoA = N-acetyl-alpha-D-glucosamine 1-phosphate + CoA + H(+) [RHEA:13725]

Pathway: UDP-N-acetyl-alpha-D-glucosamine biosynthesis (nucleotide-sugar biosynthesis) in Bacillus swezeyi.
